# Fatty acid biosynthesis - Nicotiana tomentosiformis
KEGG pathway nto00061
Organism: Nicotiana tomentosiformis (Eukaryotes > Plants > Eudicots > Nightshade family)
Projected from a reference pathway through KEGG orthologs, so not all of it need apply to this organism.
Class: Metabolism > Lipid metabolism

## Fatty acid biosynthesis, elongation (module M00083, complete in this genome)
1) Acetyl-[acyl-carrier protein] + Malonyl-[acyl-carrier protein] => Acetoacetyl-[acp]. Acetyl-[acyl-carrier protein] + Malonyl-[acyl-carrier protein] <=> Acetoacetyl-[acp] + CO2 + Acyl-carrier protein (R04355, EC 2.3.1.179). Catalysed by 3-oxoacyl-[acyl-carrier-protein] synthase II: 104085101, 104118311, 104103702, 104092262, 104116089, 104087381.
2) Acetoacetyl-[acp] <=> (3R)-3-Hydroxybutanoyl-[acyl-carrier protein]. (3R)-3-Hydroxybutanoyl-[acyl-carrier protein] + NADP+ <=> Acetoacetyl-[acp] + NADPH + H+ (R04533, EC 1.1.1.100). Catalysed by 3-oxoacyl-[acyl-carrier protein] reductase: 104104020, 104107234, 104094870, 104109083, 104108676.
3) (3R)-3-Hydroxybutanoyl-[acyl-carrier protein] <=> But-2-enoyl-[acyl-carrier protein]. (3R)-3-Hydroxybutanoyl-[acyl-carrier protein] <=> But-2-enoyl-[acyl-carrier protein] + H2O (R04428, EC 4.2.1.59). Catalysed by 3-hydroxyacyl-[acyl-carrier-protein] dehydratase: 104106427, 104096705.
4) But-2-enoyl-[acyl-carrier protein] <=> Butyryl-[acp]. Butyryl-[acp] + NAD+ <=> But-2-enoyl-[acyl-carrier protein] + NADH + H+ (R04429, EC 1.3.1.9). Catalysed by enoyl-[acyl-carrier protein] reductase I: 104104756, 104110523, 104109076. Alternatively: Butyryl-[acp] + NADP+ <=> But-2-enoyl-[acyl-carrier protein] + NADPH + H+ (R04430, EC 1.3.1.10, 1.3.1.-). Catalysed by enoyl-[acyl-carrier protein] reductase I: 104104756, 104110523, 104109076; mitochondrial enoyl-[acyl-carrier protein] reductase / trans-2-enoyl-CoA reductase: 104112573, 104112574, 104110007.
5) Butyryl-[acp] + Malonyl-[acyl-carrier protein] => 3-Oxohexanoyl-[acp]. Butyryl-[acp] + Malonyl-[acyl-carrier protein] <=> 3-Oxohexanoyl-[acp] + CO2 + Acyl-carrier protein (R04952, EC 2.3.1.179). Catalysed by 3-oxoacyl-[acyl-carrier-protein] synthase II: 104085101, 104118311, 104103702, 104092262, 104116089, 104087381.
6) 3-Oxohexanoyl-[acp] <=> (3R)-3-Hydroxyhexanoyl-[acyl-carrier protein]. (3R)-3-Hydroxyhexanoyl-[acyl-carrier protein] + NADP+ <=> 3-Oxohexanoyl-[acp] + NADPH + H+ (R04953, EC 1.1.1.100). Catalysed by 3-oxoacyl-[acyl-carrier protein] reductase: 104104020, 104107234, 104094870, 104109083, 104108676.
7) (3R)-3-Hydroxyhexanoyl-[acyl-carrier protein] <=> trans-Hex-2-enoyl-[acp]. (3R)-3-Hydroxyhexanoyl-[acyl-carrier protein] <=> trans-Hex-2-enoyl-[acp] + H2O (R04954, EC 4.2.1.59). Catalysed by 3-hydroxyacyl-[acyl-carrier-protein] dehydratase: 104106427, 104096705.
8) trans-Hex-2-enoyl-[acp] <=> Hexanoyl-[acp]. Hexanoyl-[acp] + NAD+ <=> trans-Hex-2-enoyl-[acp] + NADH + H+ (R04955, EC 1.3.1.9). Catalysed by enoyl-[acyl-carrier protein] reductase I: 104104756, 104110523, 104109076. Alternatively: Hexanoyl-[acp] + NADP+ <=> trans-Hex-2-enoyl-[acp] + NADPH + H+ (R04956, EC 1.3.1.10, 1.3.1.-). Catalysed by enoyl-[acyl-carrier protein] reductase I: 104104756, 104110523, 104109076; mitochondrial enoyl-[acyl-carrier protein] reductase / trans-2-enoyl-CoA reductase: 104112573, 104112574, 104110007.
9) Hexanoyl-[acp] + Malonyl-[acyl-carrier protein] => 3-Oxooctanoyl-[acp]. Hexanoyl-[acp] + Malonyl-[acyl-carrier protein] <=> 3-Oxooctanoyl-[acp] + CO2 + Acyl-carrier protein (R04957, EC 2.3.1.179). Catalysed by 3-oxoacyl-[acyl-carrier-protein] synthase II: 104085101, 104118311, 104103702, 104092262, 104116089, 104087381.
10) 3-Oxooctanoyl-[acp] <=> (3R)-3-Hydroxyoctanoyl-[acyl-carrier protein]. (3R)-3-Hydroxyoctanoyl-[acyl-carrier protein] + NADP+ <=> 3-Oxooctanoyl-[acp] + NADPH + H+ (R04536, EC 1.1.1.100). Catalysed by 3-oxoacyl-[acyl-carrier protein] reductase: 104104020, 104107234, 104094870, 104109083, 104108676.
11) (3R)-3-Hydroxyoctanoyl-[acyl-carrier protein] <=> trans-Oct-2-enoyl-[acp]. (3R)-3-Hydroxyoctanoyl-[acyl-carrier protein] <=> trans-Oct-2-enoyl-[acp] + H2O (R04537, EC 4.2.1.59). Catalysed by 3-hydroxyacyl-[acyl-carrier-protein] dehydratase: 104106427, 104096705.
12) trans-Oct-2-enoyl-[acp] <=> Octanoyl-[acp]. Octanoyl-[acp] + NAD+ <=> trans-Oct-2-enoyl-[acp] + NADH + H+ (R04958, EC 1.3.1.9). Catalysed by enoyl-[acyl-carrier protein] reductase I: 104104756, 104110523, 104109076. Alternatively: Octanoyl-[acp] + NADP+ <=> trans-Oct-2-enoyl-[acp] + NADPH + H+ (R04959, EC 1.3.1.10, 1.3.1.-). Catalysed by enoyl-[acyl-carrier protein] reductase I: 104104756, 104110523, 104109076; mitochondrial enoyl-[acyl-carrier protein] reductase / trans-2-enoyl-CoA reductase: 104112573, 104112574, 104110007.
13) Octanoyl-[acp] + Malonyl-[acyl-carrier protein] => 3-Oxodecanoyl-[acp]. Octanoyl-[acp] + Malonyl-[acyl-carrier protein] <=> 3-Oxodecanoyl-[acp] + CO2 + Acyl-carrier protein (R04960, EC 2.3.1.179). Catalysed by 3-oxoacyl-[acyl-carrier-protein] synthase II: 104085101, 104118311, 104103702, 104092262, 104116089, 104087381.
14) 3-Oxodecanoyl-[acp] <=> (3R)-3-Hydroxydecanoyl-[acyl-carrier protein]. (3R)-3-Hydroxydecanoyl-[acyl-carrier protein] + NADP+ <=> 3-Oxodecanoyl-[acp] + NADPH (R04534, EC 1.1.1.100). Catalysed by 3-oxoacyl-[acyl-carrier protein] reductase: 104104020, 104107234, 104094870, 104109083, 104108676.
15) (3R)-3-Hydroxydecanoyl-[acyl-carrier protein] <=> trans-Dec-2-enoyl-[acp]. (3R)-3-Hydroxydecanoyl-[acyl-carrier protein] <=> trans-Dec-2-enoyl-[acp] + H2O (R04535, EC 4.2.1.59). Catalysed by 3-hydroxyacyl-[acyl-carrier-protein] dehydratase: 104106427, 104096705.
16) trans-Dec-2-enoyl-[acp] <=> Decanoyl-[acp]. Decanoyl-[acp] + NAD+ <=> trans-Dec-2-enoyl-[acp] + NADH + H+ (R04961, EC 1.3.1.9). Catalysed by enoyl-[acyl-carrier protein] reductase I: 104104756, 104110523, 104109076. Alternatively: Decanoyl-[acp] + NADP+ <=> trans-Dec-2-enoyl-[acp] + NADPH + H+ (R04962, EC 1.3.1.10, 1.3.1.-). Catalysed by enoyl-[acyl-carrier protein] reductase I: 104104756, 104110523, 104109076; mitochondrial enoyl-[acyl-carrier protein] reductase / trans-2-enoyl-CoA reductase: 104112573, 104112574, 104110007.
17) Decanoyl-[acp] + Malonyl-[acyl-carrier protein] => 3-Oxododecanoyl-[acp]. Decanoyl-[acp] + Malonyl-[acyl-carrier protein] <=> 3-Oxododecanoyl-[acp] + CO2 + Acyl-carrier protein (R04963, EC 2.3.1.179). Catalysed by 3-oxoacyl-[acyl-carrier-protein] synthase II: 104085101, 104118311, 104103702, 104092262, 104116089, 104087381.
18) 3-Oxododecanoyl-[acp] <=> (3R)-3-Hydroxydodecanoyl-[acyl-carrier protein]. (3R)-3-Hydroxydodecanoyl-[acyl-carrier protein] + NADP+ <=> 3-Oxododecanoyl-[acp] + NADPH + H+ (R04964, EC 1.1.1.100). Catalysed by 3-oxoacyl-[acyl-carrier protein] reductase: 104104020, 104107234, 104094870, 104109083, 104108676.
19) (3R)-3-Hydroxydodecanoyl-[acyl-carrier protein] <=> trans-Dodec-2-enoyl-[acp]. (3R)-3-Hydroxydodecanoyl-[acyl-carrier protein] <=> trans-Dodec-2-enoyl-[acp] + H2O (R04965, EC 4.2.1.59). Catalysed by 3-hydroxyacyl-[acyl-carrier-protein] dehydratase: 104106427, 104096705.
20) trans-Dodec-2-enoyl-[acp] <=> Dodecanoyl-[acyl-carrier protein]. Dodecanoyl-[acyl-carrier protein] + NAD+ <=> trans-Dodec-2-enoyl-[acp] + NADH + H+ (R04724, EC 1.3.1.9). Catalysed by enoyl-[acyl-carrier protein] reductase I: 104104756, 104110523, 104109076. Alternatively: Dodecanoyl-[acyl-carrier protein] + NADP+ <=> trans-Dodec-2-enoyl-[acp] + NADPH + H+ (R04725, EC 1.3.1.10, 1.3.1.-). Catalysed by enoyl-[acyl-carrier protein] reductase I: 104104756, 104110523, 104109076; mitochondrial enoyl-[acyl-carrier protein] reductase / trans-2-enoyl-CoA reductase: 104112573, 104112574, 104110007.
21) Dodecanoyl-[acyl-carrier protein] + Malonyl-[acyl-carrier protein] => 3-Oxotetradecanoyl-[acp]. Dodecanoyl-[acyl-carrier protein] + Malonyl-[acyl-carrier protein] <=> 3-Oxotetradecanoyl-[acp] + CO2 + Acyl-carrier protein (R04726, EC 2.3.1.179). Catalysed by 3-oxoacyl-[acyl-carrier-protein] synthase II: 104085101, 104118311, 104103702, 104092262, 104116089, 104087381.
22) 3-Oxotetradecanoyl-[acp] <=> (3R)-3-Hydroxytetradecanoyl-[acyl-carrier protein]. (3R)-3-Hydroxytetradecanoyl-[acyl-carrier protein] + NADP+ <=> 3-Oxotetradecanoyl-[acp] + NADPH + H+ (R04566, EC 1.1.1.100). Catalysed by 3-oxoacyl-[acyl-carrier protein] reductase: 104104020, 104107234, 104094870, 104109083, 104108676.
23) (3R)-3-Hydroxytetradecanoyl-[acyl-carrier protein] <=> trans-Tetradec-2-enoyl-[acp]. (3R)-3-Hydroxytetradecanoyl-[acyl-carrier protein] <=> trans-Tetradec-2-enoyl-[acp] + H2O (R04568, EC 4.2.1.59). Catalysed by 3-hydroxyacyl-[acyl-carrier-protein] dehydratase: 104106427, 104096705.
24) trans-Tetradec-2-enoyl-[acp] <=> Tetradecanoyl-[acp]. Tetradecanoyl-[acp] + NAD+ <=> trans-Tetradec-2-enoyl-[acp] + NADH + H+ (R04966, EC 1.3.1.9). Catalysed by enoyl-[acyl-carrier protein] reductase I: 104104756, 104110523, 104109076. Alternatively: Tetradecanoyl-[acp] + NADP+ <=> trans-Tetradec-2-enoyl-[acp] + NADPH + H+ (R04967, EC 1.3.1.10, 1.3.1.-). Catalysed by enoyl-[acyl-carrier protein] reductase I: 104104756, 104110523, 104109076; mitochondrial enoyl-[acyl-carrier protein] reductase / trans-2-enoyl-CoA reductase: 104112573, 104112574, 104110007.
25) Tetradecanoyl-[acp] + Malonyl-[acyl-carrier protein] => 3-Oxohexadecanoyl-[acp]. Tetradecanoyl-[acp] + Malonyl-[acyl-carrier protein] <=> 3-Oxohexadecanoyl-[acp] + CO2 + Acyl-carrier protein (R04968, EC 2.3.1.179). Catalysed by 3-oxoacyl-[acyl-carrier-protein] synthase II: 104085101, 104118311, 104103702, 104092262, 104116089, 104087381.
26) 3-Oxohexadecanoyl-[acp] <=> (3R)-3-Hydroxypalmitoyl-[acyl-carrier protein]. (3R)-3-Hydroxypalmitoyl-[acyl-carrier protein] + NADP+ <=> 3-Oxohexadecanoyl-[acp] + NADPH + H+ (R04543, EC 1.1.1.100). Catalysed by 3-oxoacyl-[acyl-carrier protein] reductase: 104104020, 104107234, 104094870, 104109083, 104108676.
27) (3R)-3-Hydroxypalmitoyl-[acyl-carrier protein] <=> trans-Hexadec-2-enoyl-[acp]. (3R)-3-Hydroxypalmitoyl-[acyl-carrier protein] <=> trans-Hexadec-2-enoyl-[acp] + H2O (R04544, EC 4.2.1.59). Catalysed by 3-hydroxyacyl-[acyl-carrier-protein] dehydratase: 104106427, 104096705.
28) trans-Hexadec-2-enoyl-[acp] <=> Hexadecanoyl-[acp]. Hexadecanoyl-[acp] + NAD+ <=> trans-Hexadec-2-enoyl-[acp] + NADH + H+ (R04969, EC 1.3.1.9). Catalysed by enoyl-[acyl-carrier protein] reductase I: 104104756, 104110523, 104109076. Alternatively: Hexadecanoyl-[acp] + NADP+ <=> trans-Hexadec-2-enoyl-[acp] + NADPH + H+ (R04970, EC 1.3.1.10, 1.3.1.-). Catalysed by enoyl-[acyl-carrier protein] reductase I: 104104756, 104110523, 104109076; mitochondrial enoyl-[acyl-carrier protein] reductase / trans-2-enoyl-CoA reductase: 104112573, 104112574, 104110007.

## Fatty acid biosynthesis, initiation (module M00082, complete in this genome)
1) Acetyl-CoA <=> Malonyl-CoA. ATP + Acetyl-CoA + HCO3- <=> ADP + Orthophosphate + Malonyl-CoA (R00742, EC 6.4.1.2). Catalysed by acetyl-CoA carboxylase, biotin carboxylase subunit: 104085384; acetyl-CoA carboxylase carboxyl transferase subunit alpha: 104086448, 104096520; acetyl-CoA carboxylase carboxyl transferase subunit beta: accD (3776376); acetyl-CoA carboxylase biotin carboxyl carrier protein: 104085882, 104109101, 104106267; acetyl-CoA carboxylase / biotin carboxylase 1: 104089343, 104119668.
2) Malonyl-CoA => Malonyl-[acyl-carrier protein]. Malonyl-CoA + Acyl-carrier protein <=> CoA + Malonyl-[acyl-carrier protein] (R01626, EC 2.3.1.39). Catalysed by [acyl-carrier-protein] S-malonyltransferase: 104098750.
3) From the substrate of step 1: Acetyl-CoA => Acetyl-[acyl-carrier protein]. Reaction R01624. No gene is listed for this step.
4) Acetyl-[acyl-carrier protein] + Malonyl-[acyl-carrier protein] => Acetoacetyl-[acp]. Reaction R04355 (104085101, 104118311, 104103702, 104092262, 104116089, 104087381), as in step 1 of module M00083.
* Alternative to steps 3-4: Acetyl-CoA + Malonyl-[acyl-carrier protein] => Acetoacetyl-[acp]. Acetyl-CoA + Malonyl-[acyl-carrier protein] <=> Acetoacetyl-[acp] + CoA + CO2 (R10707, EC 2.3.1.180). Catalysed by 3-oxoacyl-[acyl-carrier-protein] synthase III: 104119676, 104108888.

## Further reactions
* Hexadecanoic acid => Palmitoyl-CoA. ATP + Hexadecanoic acid + CoA <=> AMP + Palmitoyl-CoA + Diphosphate (R01280, EC 6.2.1.3). Catalysed by long-chain-fatty-acid---CoA ligase: 104086785, 104116811, 104110776, 104110787, 104120182, 104118212, 104089529, 104104670, 104086044, 104111097.
* Acyl-[acyl-carrier protein] + Malonyl-[acyl-carrier protein] => 3-Oxoacyl-[acyl-carrier protein]. Acyl-[acyl-carrier protein] + Malonyl-[acyl-carrier protein] <=> 3-Oxoacyl-[acyl-carrier protein] + CO2 + Acyl-carrier protein (R02768, EC 2.3.1.179). Catalysed by 3-oxoacyl-[acyl-carrier-protein] synthase II: 104085101, 104118311, 104103702, 104092262, 104116089, 104087381.
* 3-Oxoacyl-[acyl-carrier protein] <=> (3R)-3-Hydroxyacyl-[acyl-carrier protein]. (3R)-3-Hydroxyacyl-[acyl-carrier protein] + NADP+ <=> 3-Oxoacyl-[acyl-carrier protein] + NADPH + H+ (R02767, EC 1.1.1.100). Catalysed by 3-oxoacyl-[acyl-carrier protein] reductase: 104104020, 104107234, 104094870, 104109083, 104108676.
* (3R)-3-Hydroxyacyl-[acyl-carrier protein] <=> trans-2,3-Dehydroacyl-[acyl-carrier protein]. (3R)-3-Hydroxyacyl-[acyl-carrier protein] <=> trans-2,3-Dehydroacyl-[acyl-carrier protein] + H2O (R10208, EC 4.2.1.59). Catalysed by 3-hydroxyacyl-[acyl-carrier-protein] dehydratase: 104106427, 104096705.
* trans-2,3-Dehydroacyl-[acyl-carrier protein] <=> Acyl-[acyl-carrier protein]. Acyl-[acyl-carrier protein] + NAD+ <=> trans-2,3-Dehydroacyl-[acyl-carrier protein] + NADH + H+ (R01403, EC 1.3.1.9). Catalysed by enoyl-[acyl-carrier protein] reductase I: 104104756, 104110523, 104109076.
* trans-2,3-Dehydroacyl-[acyl-carrier protein] <=> Acyl-[acyl-carrier protein]. Acyl-[acyl-carrier protein] + NADP+ <=> trans-2,3-Dehydroacyl-[acyl-carrier protein] + NADPH + H+ (R01404, EC 1.3.1.10, 1.3.1.-). Catalysed by enoyl-[acyl-carrier protein] reductase I: 104104756, 104110523, 104109076; mitochondrial enoyl-[acyl-carrier protein] reductase / trans-2-enoyl-CoA reductase: 104112573, 104112574, 104110007.
* Hexadecanoyl-[acp] + Malonyl-[acyl-carrier protein] => 3-Oxostearoyl-[acp]. Hexadecanoyl-[acp] + Malonyl-[acyl-carrier protein] <=> 3-Oxostearoyl-[acp] + Acyl-carrier protein + CO2 (R07762, EC 2.3.1.179). Catalysed by 3-oxoacyl-[acyl-carrier-protein] synthase II: 104085101, 104118311, 104103702, 104092262, 104116089, 104087381.
* 3-Oxostearoyl-[acp] <=> (3R)-3-Hydroxyoctadecanoyl-[acyl-carrier protein]. 3-Oxostearoyl-[acp] + NADPH + H+ <=> (3R)-3-Hydroxyoctadecanoyl-[acyl-carrier protein] + NADP+ (R07763, EC 1.1.1.100). Catalysed by 3-oxoacyl-[acyl-carrier protein] reductase: 104104020, 104107234, 104094870, 104109083, 104108676.
* (3R)-3-Hydroxyoctadecanoyl-[acyl-carrier protein] <=> (2E)-Octadecenoyl-[acp]. (3R)-3-Hydroxyoctadecanoyl-[acyl-carrier protein] <=> (2E)-Octadecenoyl-[acp] + H2O (R07764, EC 2.3.1.-, 4.2.1.-). Catalysed by 3-hydroxyacyl-[acyl-carrier-protein] dehydratase: 104106427, 104096705.
* (2E)-Octadecenoyl-[acp] <=> Octadecanoyl-[acyl-carrier protein]. (2E)-Octadecenoyl-[acp] + NADH + H+ <=> Octadecanoyl-[acyl-carrier protein] + NAD+ (R07765, EC 1.3.1.9). Catalysed by enoyl-[acyl-carrier protein] reductase I: 104104756, 104110523, 104109076.
* Octadecanoyl-[acyl-carrier protein] => Oleoyl-[acyl-carrier protein]. Octadecanoyl-[acyl-carrier protein] + 2 Reduced ferredoxin + Oxygen + 2 H+ <=> Oleoyl-[acyl-carrier protein] + 2 Oxidized ferredoxin + 2 H2O (R03370, EC 1.14.19.2). Catalysed by acyl-[acyl-carrier protein] desaturase: 104116712, 104101016, 104117221, 104113955.
* Oleoyl-[acyl-carrier protein] => (9Z)-Octadecenoic acid. Oleoyl-[acyl-carrier protein] + H2O <=> Acyl-carrier protein + (9Z)-Octadecenoic acid (R02814, EC 3.1.2.14). Catalysed by fatty acyl-ACP thioesterase A: 104102081, 104099186.
* Octadecanoyl-[acyl-carrier protein] => Octadecanoic acid. Octadecanoyl-[acyl-carrier protein] + H2O <=> Acyl-carrier protein + Octadecanoic acid (R08163, EC 3.1.2.14). Catalysed by fatty acyl-ACP thioesterase A: 104102081, 104099186.
* Octanoyl-[acp] => Octanoic acid. Octanoyl-[acp] + H2O <=> Acyl-carrier protein + Octanoic acid (R08157, EC 3.1.2.21). Catalysed by fatty acyl-ACP thioesterase B: 104106300, 104090382, 104120713.
* Decanoyl-[acp] => Decanoic acid. Decanoyl-[acp] + H2O <=> Acyl-carrier protein + Decanoic acid (R08158, EC 3.1.2.21). Catalysed by fatty acyl-ACP thioesterase B: 104106300, 104090382, 104120713.
* Dodecanoyl-[acyl-carrier protein] => Dodecanoic acid. Dodecanoyl-[acyl-carrier protein] + H2O <=> Acyl-carrier protein + Dodecanoic acid (R04014, EC 3.1.2.14, 3.1.2.21). Catalysed by fatty acyl-ACP thioesterase B: 104106300, 104090382, 104120713.
* Tetradecanoyl-[acp] => Tetradecanoic acid. Tetradecanoyl-[acp] + H2O <=> Acyl-carrier protein + Tetradecanoic acid (R08159, EC 3.1.2.14). Catalysed by fatty acyl-ACP thioesterase B: 104106300, 104090382, 104120713.
* Hexadecanoyl-[acp] => Hexadecanoic acid. Hexadecanoyl-[acp] + H2O <=> Acyl-carrier protein + Hexadecanoic acid (R01706, EC 3.1.2.14). Catalysed by fatty acyl-ACP thioesterase B: 104106300, 104090382, 104120713.
* Hexadecanoyl-[acp] => Hexadecenoyl-[acyl-carrier protein]. Hexadecanoyl-[acp] + 2 Reduced ferredoxin + Oxygen + 2 H+ <=> Hexadecenoyl-[acyl-carrier protein] + 2 Oxidized ferredoxin + 2 H2O (R08161, EC 1.14.19.2). Catalysed by acyl-[acyl-carrier protein] desaturase: 104116712, 104101016, 104117221, 104113955.
* Hexadecenoyl-[acyl-carrier protein] => (9Z)-Hexadecenoic acid. Hexadecenoyl-[acyl-carrier protein] + H2O <=> Acyl-carrier protein + (9Z)-Hexadecenoic acid (R08162, EC 3.1.2.14). Catalysed by fatty acyl-ACP thioesterase A: 104102081, 104099186.
* Long-chain fatty acid => Long-chain acyl-CoA. ATP + Long-chain fatty acid + CoA <=> AMP + Diphosphate + Long-chain acyl-CoA (R00390, EC 6.2.1.3). Catalysed by long-chain-fatty-acid---CoA ligase: 104086785, 104116811, 104110776, 104110787, 104120182, 104118212, 104089529, 104104670, 104086044, 104111097.
* Malonate => Malonyl-CoA. ATP + Malonate + CoA <=> AMP + Diphosphate + Malonyl-CoA (R12300, EC 6.2.1.76, 6.2.1.-). Catalysed by malonyl-CoA/methylmalonyl-CoA synthetase: 104118498, 104090327.
* Long-chain acyl-[acyl-carrier protein] => Long-chain fatty acid. Long-chain acyl-[acyl-carrier protein] + H2O <=> Acyl-carrier protein + Long-chain fatty acid (R12329, EC 3.1.2.14, 3.1.2.21). Catalysed by fatty acyl-ACP thioesterase B: 104106300, 104090382, 104120713; fatty acyl-ACP thioesterase A: 104102081, 104099186.

## Other genes on the map
* 104090771: acyl carrier protein 2, mitochondrial-like [K03955]
* 104085887: acyl carrier protein 2, mitochondrial-like [K03955]
* 104106563: acyl carrier protein 1, mitochondrial [K03955]
* 104121034: acyl carrier protein 3, mitochondrial [K03955]
* 104094619: acyl carrier protein 2, mitochondrial-like [K03955]

## Modules complete in this genome
* beta-Oxidation, acyl-CoA synthesis (M00086)
* Fatty acid biosynthesis, initiation (M00082)
* Fatty acid biosynthesis, elongation (M00083)
